Lipoprotein biosynthesis (diacylglyceryl transfer) in Lentzea albidocapillata

Class: Protein modification. Proteins placed by automatic annotation (unreviewed entries).

Member: phosphatidylglycerol--prolipoprotein diacylglyceryl transferase (EC 2.5.1.145). Genes: lgt (SAMN05660733_04496, A0A1W2ESP1), lgt (SAMN05660733_08144, A0A1W2FU52)
  L-cysteinyl-[prolipoprotein] + a 1,2-diacyl-sn-glycero-3-phospho-(1'-sn-glycerol) = an S-1,2-diacyl-sn-glyceryl-L-cysteinyl-[prolipoprotein] + sn-glycerol 1-phosphate + H(+) [RHEA:56712]
